XMP biosynthesis via salvage pathway in Waltera intestinalis

Class: Purine metabolism. Proteins placed by automatic annotation (unreviewed entries).

Sub-pathway: XMP from xanthine
Step 1 of 1: xanthine phosphoribosyltransferase (EC 2.4.2.22). Genes: xpt (FYJ59_09265, A0A6L5YK91)
  XMP + diphosphate = xanthine + 5-phospho-alpha-D-ribose 1-diphosphate [RHEA:10800]
